# RNA degradation - Streptococcus vestibularis
KEGG pathway svb03018
Organism: Streptococcus vestibularis (Prokaryotes > Bacteria > Bacilli > Streptococcus)
Projected from a reference pathway through KEGG orthologs, so not all of it need apply to this organism.
Class: Genetic Information Processing > Folding, sorting and degradation

## Genes
  eno (NCTC12167_00667): Enolase [K01689; EC 4.2.1.11]
  pnp (NCTC12167_00111): polyribonucleotide nucleotidyltransferase [K00962; EC 2.7.7.8]
  rnr (NCTC12167_00658): ribonuclease R [K12573; EC 3.1.13.1]
  deaD_2 (NCTC12167_01510): ATP-dependent RNA helicase, dead/deah box family [K05592; EC 5.6.2.7]
  rny (NCTC12167_00448): Hydrolase HAD superfamily [K18682; EC 3.1.-.-]
  NCTC12167_01107: ribonuclease J 2 [K12574; EC 3.1.-.-]
  rnjA (NCTC12167_01715): metallo-beta-lactamase superfamily protein,putative mRNA degradation ribonucleases J1/J2 [K12574; EC 3.1.-.-]
  pfkA (NCTC12167_01119): 6-phosphofructokinase [K00850; EC 2.7.1.11]
  dnaK (NCTC12167_00150): molecular chaperone DnaK [K04043]
  groEL (NCTC12167_00236): Chaperonin GroEL (HSP60 family) [K04077; EC 5.6.1.7]
